# Neuroactive ligand-receptor interaction - Ailuropoda melanoleuca (giant panda)
KEGG pathway aml04080
Organism: Ailuropoda melanoleuca (giant panda) (Eukaryotes > Animals > Mammals > Carnivora)
Projected from a reference pathway through KEGG orthologs, so not all of it need apply to this organism.
Class: Environmental Information Processing > Signaling molecules and interaction

[Interactions and regulation (reference wiring, genes placed by orthology)]
- Acetylcholine activates CHRM1 group (CHRM1, CHRM2, CHRM5, 100471500 [CHRM3]).
- L-Adrenaline/L-Noradrenaline activates ADRA1A group (ADRA1A, ADRA1B, ADRA1D, ADRA2A, ADRA2B, ADRA2C, ADRB2, ADRB3).
- Dopamine activates DRD1 group (DRD1, DRD2, DRD3, DRD5).
- GHRL activates GHSR.
- POMC activates MC2R group (MC2R, MC3R, MC4R, MC5R).
- F2 group (F2, PLG, GZMA, 100471781 [PRSS1_2_3], 100472031 [PRSS1_2_3], 100464917 [CTSG]) activates F2RL1 group (F2RL1, F2RL3, PARD3, 100483960 [F2R]).
- 100469587 [AVP] activates AVPR1A/AVPR2.
- Anandamide/2-Arachidonoylglycerol activates CNR1/CNR2.
- 2-Acetyl-1-alkyl-sn-glycero-3-phosphocholine activates PTAFR.
- UCN2/UCN3 activates CRHR1/CRHR2.
- Calcitonin activates CALCR/CALCRL.
- N-Acetylaspartylglutamate activates GRIN1 group (GRIN1, GRIN2A, GRIN2B, GRIN2C, GRIN2D, GRIN3A).
- 4-Aminobutanoate activates GABRA1 group (GABRA1, GABRA2, GABRA3, GABRA4, GABRA5, GABRA6, GABRB1, GABRB3, GABRB2, GABRD, GABRE, GABRG1, GABRP, GABRR1, GABRR2, GABRR3).
- Acetylcholine activates CHRNA1 group (CHRNA1, CHRNA2, CHRNA6, CHRNA7, CHRNA9, CHRNA10, CHRNB1, CHRNB2, CHRNB3, CHRND, CHRNG, 100484533 [CHRNA3], 100484279 [CHRNA5], 100484783 [CHRNB4]).
- Serotonin activates HTR1A group (HTR1A, HTR1E, HTR1F, HTR1B, HTR1D, HTR2A, HTR2B, HTR2C, HTR4, HTR5A, HTR6, HTR7, 100467594 [HTR5]).
- Histamine activates HRH1/HRH2/HRH4.
- Tyramine/Tryptamine/Octopamine activates TAAR5 group (TAAR5, TAAR1, 100467091 [TAAR], 100464344 [TAAR], 100467343 [TAAR], 100464590 [TAAR], 100468099 [TAAR], 100465089 [TAAR], 100468353 [TAAR]).
- NPFF activates NPFFR2/100482062 [NPFFR1].
- 100464772 [PRH] activates PRLHR.
- GNRH1/GNRH2 activates GNRHR/100484454 [GNRHR].
- TRH activates TRHR.
- GIP activates GIPR.
- GCG activates GCGR.
- GCG activates GLP1R/GLP2R.
- ATP/UTP/ADP activates P2RX1 group (P2RX1, P2RX3, P2RX4, P2RX5, P2RX7, P2RX6).
- L-Glutamate activates GRIA1 group (GRIA1, GRIA2, GRIA3, GRIA4, GRIK1, GRIK2, GRIK3, GRIK4, GRIK5, GRID1, GRIN1, GRIN2A, GRIN2B, GRIN2C, GRIN2D, GRIN3A).
- L-Aspartate activates GRIA1 group.
- L-Cysteate activates GRIA1 group.
- L-Homocysteic acid activates GRIA1 group.
- APLN activates APLNR.
- NPY/PYY/PPY activates NPY1R group (NPY1R, NPY4R2, NPY2R, NPY5R, GPR83, 100484950 [NPY1R]).
- FSHB/CGA activates FSHR.
- LHB/CGA activates 100478534 [LHCGR].
- TSHB/CGA activates TSHR.
- Melatonin activates MTNR1A/GPR50.
- 1-Acyl-sn-glycerol 3-phosphate activates LPAR4 group (LPAR4, LPAR1, LPAR2, LPAR3).
- GHRH activates GHRHR.
- PTH activates PTH1R/PTH2R.
- ADCYAP1 activates ADCYAP1R1.
- Glycine activates GLRA1 group (GLRA1, GLRA2, GLRA3, GLRB).
- beta-Alanine activates GLRA1 group.
- Taurine activates GLRA1 group.
- N-Arachidonyldopamine activates TRPV1.
- NMB/GRP activates NMBR/GRPR/BRS3.
- Bombesin activates NMBR/GRPR/BRS3.
- NTS activates NTSR1/NTSR2.
- POMC activates OPRD1 group (OPRD1, OPRK1, OPRM1, OPRL1).
- Morphine activates OPRD1 group.
- Endomorphin-1/Endomorphin-2 activates OPRD1 group.
- Prostaglandin D2 activates PTGDR.
- Prostaglandin E2 activates PTGER2/PTGER3/PTGER4.
- Sphingosine 1-phosphate/Sphinganine 1-phosphate activates S1PR1 group (S1PR1, S1PR3, S1PR2, S1PR4, S1PR5).
- Leukotriene B4 activates LTB4R2.
- 100477104 [SCT] activates SCTR.
- VIP activates VIPR1/VIPR2.
- N-Oleoyldopamine activates TRPV1.
- Anandamide activates TRPV1.
- Porphyrin activates TSPO.
- Palmitoylethanolamide activates TRPV1.
- CCK activates CCKAR/CCKBR.
- Lipoxin A4 activates FPR2.
- SST/CORT activates SSTR1 group (SSTR1, SSTR2, SSTR3, SSTR4, SSTR5).
- Prostaglandin F2alpha activates PTGFR.
- Prostaglandin I2 activates PTGIR.
- Thromboxane A2 activates TBXA2R.
- L-Glutamate/L-Aspartate/L-Cysteate activates GRM1 group (GRM1, GRM3, GRM2, GRM4, GRM5, GRM6, GRM8).
- GH1 activates GHR.
- Cortisol activates NR3C1.
- Triiodothyronine/Thyroxine activates THRA/THRB.
- EDN1/EDN2/EDN3 activates EDNRA/EDNRB.
- TAC1 activates TACR1.
- TAC1 activates TACR2.
- Adenosine activates ADORA1/ADORA2A/ADORA2B.
- ATP/UTP/ADP activates P2RY2 group (P2RY2, P2RY1, P2RY4, P2RY6, LPAR6, LPAR4, P2RY14, PPAN, 100465952 [P2RY10], 100467239 [P2RY8]).
- Leukotriene C4/Leukotriene D4/Leukotriene E4 activates CYSLTR1/CYSLTR2.
- 4-Aminobutanoate activates GABBR1/GABBR2/GPR156.
- LEP activates LEPR.
- PRL activates PRLR.

[Genes]
- CHRM1 (100481445): muscarinic acetylcholine receptor M1-like [K04129]
- CHRM2 (100483729): muscarinic acetylcholine receptor M2-like [K04130]
- 100471500: muscarinic acetylcholine receptor M3-like [K04131]
- CHRM5 (100480193): muscarinic acetylcholine receptor M5-like [K04133]
- ADRA1A (100479899): alpha-1A adrenergic receptor-like [K04135]
- ADRA1B (100482658): adrenoceptor alpha 1B [K04136]
- ADRA1D (100474572): alpha-1D adrenergic receptor-like [K04137]
- ADRA2A (100474011): alpha-2A adrenergic receptor-like [K04138]
- ADRA2B (100478006): adrenoceptor alpha 2B [K04139]
- ADRA2C (100467814): alpha-2C adrenergic receptor-like [K04140]
- ADRB2 (100474451): beta-2 adrenergic receptor-like [K04142]
- ADRB3 (100469495): beta-3 adrenergic receptor-like [K04143]
- DRD1 (100480500): D(1A) dopamine receptor-like [K04144]
- DRD2 (100468533): D(2) dopamine receptor-like [K04145]
- DRD3 (100474054): D(3) dopamine receptor-like [K04146]
- DRD5 (100477987): dopamine receptor D5 [K05840]
- HRH1 (100471067): histamine H1 receptor-like [K04149]
- HRH2 (100480755): histamine H2 receptor-like [K04150]
- HRH4 (100480467): histamine H4 receptor-like [K04152]
- HTR1A (100471637): 5-hydroxytryptamine receptor 1A-like [K04153]
- HTR1E (100480441): 5-hydroxytryptamine receptor 1E-like [K04153]
- HTR1F (100476338): 5-hydroxytryptamine (serotonin) receptor 1F, G protein-coupled [K04153]
- HTR1B (100478440): 5-hydroxytryptamine (serotonin) receptor 1B, G protein-coupled [K04153]
- HTR1D (100467074): 5-hydroxytryptamine receptor 1D-like [K04153]
- HTR2A (100483987): 5-hydroxytryptamine receptor 2A-like [K04157]
- HTR2B (100466077): 5-hydroxytryptamine (serotonin) receptor 2B, G protein-coupled [K04157]
- HTR2C (100464098): 5-hydroxytryptamine receptor 2C-like [K04157]
- HTR4 (100468962): 5-hydroxytryptamine receptor 4-like [K04160]
- 100467594: 5-hydroxytryptamine receptor 5B-like [K04161]
- HTR5A (100482203): 5-hydroxytryptamine receptor 5A-like [K04161]
- HTR6 (100483737): 5-hydroxytryptamine receptor 6-like [K04162]
- HTR7 (100464818): 5-hydroxytryptamine receptor 7-like [K04163]
- 100467091: trace amine-associated receptor 9-like [K05051]
- 100464344: trace amine-associated receptor 8-like [K05051]
- 100467343: trace amine-associated receptor 6-like [K05051]
- 100464590: trace amine-associated receptor 7a-like [K05051]
- TAAR5 (100467852): trace amine-associated receptor 5-like [K05051]
- 100468099: trace amine-associated receptor 4-like [K05051]
- 100465089: trace amine-associated receptor 3-like [K05051]
- 100468353: trace amine-associated receptor 2-like [K05051]
- TAAR1 (100468605): trace amine-associated receptor 1-like [K05051]
- AGTR1 (100471220): angiotensin II receptor, type 1 [K04166]
- AGTR2 (100474021): angiotensin II receptor, type 2 [K04167]
- NMB (100480342): uncharacterized LOC100480342 [K05223]
- GRP (100477162): gastrin-releasing peptide-like [K05224]
- NMBR (100472569): neuromedin B receptor [K04168]
- GRPR (100468501): gastrin-releasing peptide receptor [K04169]
- BRS3 (100469593): bombesin receptor subtype-3-like [K04170]
- BDKRB1 (100482893): b1 bradykinin receptor-like [K03915]
- BDKRB2 (100482647): b2 bradykinin receptor-like [K03916]
- C5AR1 (100470118): c5a anaphylatoxin chemotactic receptor-like [K04010]
- C3AR1 (100478112): c3a anaphylatoxin chemotactic receptor-like [K04009]
- C5AR2 (100474050): c5a anaphylatoxin chemotactic receptor C5L2-like [K04171]
- FPR2 (100480123): n-formyl peptide receptor 2-like [K04173]
- APLN (100476463): uncharacterized LOC100476463 [K05225]
- APLNR (100476068): apelin receptor-like [K04174]
- CCK (100477337): cholecystokinin-like [K05226]
- CCKAR (100471458): cholecystokinin A receptor [K04194]
- CCKBR (100476081): gastrin/cholecystokinin type B receptor-like [K04195]
- EDN1 (100470926): endothelin-1-like [K16366]
- EDN2 (100473819): endothelin-2-like [K16367]
- EDN3 (100472913): endothelin-3-like [K05227]
- EDNRA (100474277): endothelin-1 receptor-like [K04197]
- EDNRB (100465526): endothelin B receptor-like [K04198]
- POMC (100481656): pro-opiomelanocortin-like [K05228]
- AGRP (100464902): agouti-related protein-like [K05231]
- MC2R (100482443): adrenocorticotropic hormone receptor-like [K04200]
- MC3R (100469853): melanocortin receptor 3-like [K04201]
- MC4R (100474731): melanocortin receptor 4-like [K04202]
- MC5R (100483197): melanocortin receptor 5-like [K04203]
- NPY (100473501): neuropeptide Y-like [K05232]
- NPY1R (100470387): neuropeptide Y receptor type 1-like [K04204]
- 100484950: neuropeptide Y receptor type 6-like [K04204]
- NPY4R2 (100474272): neuropeptide Y receptor type 4-like [K04204, K04206]
- NPY2R (100481862): neuropeptide Y receptor Y2 [K04205]
- NPY5R (100470638): neuropeptide Y receptor type 5-like [K04207]
- GPR83 (100483897): probable G-protein coupled receptor 83-like [K04210]
- PYY (100467742): peptide YY-like [K05233]
- PPY (100481345): pancreatic prohormone-like [K05234]
- NTS (100464945): neurotensin/neuromedin N-like [K05235]
- COPA (100478189): coatomer subunit alpha-like [K05236]
- NTSR1 (100479759): neurotensin receptor 1 (high affinity) [K04211]
- NTSR2 (100466421): neurotensin receptor type 2-like [K04212]
- OPRD1 (100481723): delta-type opioid receptor-like [K04213]
- OPRK1 (100478111): kappa-type opioid receptor-like [K04214]
- OPRM1 (100465459): mu-type opioid receptor-like [K04215]
- OPRL1 (100469952): nociceptin receptor-like [K04216]
- SST (100480563): somatostatin-like [K05237]
- CORT (100480019): cortistatin-like [K05238]
- SSTR1 (100469270): somatostatin receptor type 1-like [K04217]
- SSTR2 (100479942): somatostatin receptor type 2-like [K04218]
- SSTR3 (100469484): somatostatin receptor type 3-like [K04219]
- SSTR4 (100467106): somatostatin receptor type 4-like [K04220]
- SSTR5 (100476719): somatostatin receptor type 5-like [K04221]
- TAC1 (100464159): protachykinin-1-like [K05239]
- TAC3 (100475702): tachykinin-3-like [K05240]
- TACR1 (100477723): substance-P receptor-like [K04222]
- TACR2 (100475693): substance-K receptor-like [K04223]
- 100469587: vasopressin-neurophysin 2-copeptin-like [K05242]
- AVPR1A (100484939): arginine vasopressin receptor 1A [K04226]
- AVPR2 (100482540): vasopressin V2 receptor-like [K04228]
- OXTR (100473374): oxytocin receptor-like [K04229]
- GALR1 (100464201): galanin receptor type 1-like [K04230]
- GALR2 (100481096): galanin receptor type 2-like [K04231]
- F2 (100472871): prothrombin-like [K01313; EC 3.4.21.5]
- 100464917: cathepsin G-like [K01319; EC 3.4.21.20]
- GZMA (100476014): granzyme A-like [K01352; EC 3.4.21.78]
- PLG (100465916): plasminogen-like [K01315; EC 3.4.21.7]
- 100471781: cationic trypsin-like [K01312; EC 3.4.21.4]
- 100472031: anionic trypsin-like [K01312; EC 3.4.21.4]
- 100483960: proteinase-activated receptor 1-like [K03914]
- F2RL1 (100483212): coagulation factor II (thrombin) receptor-like 1 [K04234]
- F2RL3 (100469728): proteinase-activated receptor 4-like [K04236]
- PARD3 (100473914): par-3 partitioning defective 3 homolog (C. elegans) [K04237]
- HCRTR1 (100484029): hypocretin (orexin) receptor 1 [K04238]
- HCRTR2 (100480101): orexin receptor type 2-like [K04239]
- NPFF (100470446): FMRFamide-related peptides-like [K05247]
- 100482062: neuropeptide FF receptor 1-like [K04240]
- NPFFR2 (100477366): neuropeptide FF receptor 2 [K08375]
- NMUR1 (100468322): neuromedin-U receptor 1-like [K05052]
- NMUR2 (100470358): neuromedin-U receptor 2-like [K05053]
- MCHR1 (100467690): melanin-concentrating hormone receptor 1 [K04320]
- MCHR2 (100464750): melanin-concentrating hormone receptor 2-like [K05054]
- FSHB (100482376): follicle stimulating hormone, beta polypeptide [K05250]
- FSHR (100477680): follicle-stimulating hormone receptor-like [K04247]
- TSHB (100469951): thyrotropin subunit beta-like [K05251]
- 100478534: lutropin-choriogonadotropic hormone receptor-like [K04248]
- TSHR (100476960): thyrotropin receptor-like [K04249]
- PTGDR (100481528): prostaglandin D2 receptor-like [K04332]
- PTGER2 (100479883): prostaglandin E2 receptor EP2 subtype-like [K04259]
- PTGER3 (100480537): prostaglandin E2 receptor EP3 subtype-like [K04260]
- PTGER4 (100470778): prostaglandin E2 receptor EP4 subtype-like [K04261]
- PTGFR (100465340): prostaglandin F2-alpha receptor-like [K04262]
- PTGIR (100471873): prostacyclin receptor-like [K04263]
- TBXA2R (100476487): thromboxane A2 receptor-like [K04264]
- ADORA1 (100482278): adenosine receptor A1-like [K04265]
- ADORA2A (100478431): adenosine receptor A2a-like [K04266]
- ADORA2B (100464166): adenosine receptor A2b-like [K04267]
- P2RY2 (100476039): p2Y purinoceptor 2-like [K04269]
- P2RY1 (100469491): p2Y purinoceptor 1-like [K04270]
- P2RY4 (100478065): p2Y purinoceptor 4-like [K04271]
- P2RY6 (100481069): p2Y purinoceptor 6-like [K04272]
- LPAR6 (100475559): lysophosphatidic acid receptor 6-like [K04273]
- 100465952: putative P2Y purinoceptor 10-like [K04274]
- P2RY14 (100467223): p2Y purinoceptor 14-like [K04299]
- 100467239: p2Y purinoceptor 8-like [K08386]
- PPAN (100476971): p2Y purinoceptor 11-like [K08387]
- LPAR4 (100477865): lysophosphatidic acid receptor 4-like [K04275]
- CNR1 (100483374): cannabinoid receptor 1 (brain) [K04277]
- CNR2 (100472907): cannabinoid receptor 2 (macrophage) [K04278]
- PTAFR (100469053): platelet-activating factor receptor-like [K04279]
- GNRH1 (100481816): progonadoliberin-1-like [K05252]
- GNRH2 (100469838): progonadoliberin-2-like [K05252]
- GNRHR (100483711): gonadotropin-releasing hormone receptor-like [K04280]
- 100484454: gonadotropin-releasing hormone II receptor-like [K04280]
- TRH (100478921): prothyroliberin-like [K05253]
- TRHR (100465073): thyrotropin-releasing hormone receptor-like [K04282]
- GHRL (100468110): ghrelin/obestatin prepropeptide [K05254]
- GHSR (100484774): growth hormone secretagogue receptor type 1-like [K04284]
- KISS1R (100483950): kiSS-1 receptor-like [K08374]
- MTNR1A (100470957): melatonin receptor type 1A-like [K04285]
- GPR50 (100468014): melatonin-related receptor-like [K04287]
- S1PR1 (100468412): sphingosine-1-phosphate receptor 1 [K04288]
- LPAR1 (100479569): lysophosphatidic acid receptor 1-like [K04289]
- S1PR3 (100469842): sphingosine 1-phosphate receptor 3-like [K04290]
- LPAR2 (100483313): lysophosphatidic acid receptor 2-like [K04291]
- S1PR2 (100469679): sphingosine 1-phosphate receptor 2-like [K04292]
- S1PR4 (100470196): sphingosine 1-phosphate receptor 4-like [K04293]
- LPAR3 (100474288): lysophosphatidic acid receptor 3-like [K04294]
- S1PR5 (100467670): sphingosine 1-phosphate receptor 5-like [K04295]
- LTB4R2 (100466170): leukotriene B4 receptor 2-like [K04297]
- MAS1 (100476749): proto-oncogene Mas-like [K04303]
- RXFP1 (100483514): relaxin/insulin-like family peptide receptor 1 [K04306]
- RXFP2 (100469308): relaxin receptor 2-like [K04307]
- LGR5 (100473167): leucine-rich repeat-containing G-protein coupled receptor 5-like [K04308]
- LGR4 (100468419): leucine-rich repeat containing G protein-coupled receptor 4 [K04309]
- CYSLTR1 (100469195): cysteinyl leukotriene receptor 1-like [K04322]
- CYSLTR2 (100475060): cysteinyl leukotriene receptor 2-like [K04323]
- CALCR (100475876): calcitonin receptor-like [K04576]
- CALCRL (100467118): calcitonin receptor-like [K04577]
- UCN2 (100475504): urocortin-2-like [K05257]
- UCN3 (100484013): urocortin-3-like [K05257]
- CRHR1 (100475512): corticotropin-releasing factor receptor 1-like [K04578]
- CRHR2 (100476464): corticotropin releasing hormone receptor 2 [K04579]
- GIP (100483582): gastric inhibitory polypeptide-like [K05258]
- GIPR (100478014): gastric inhibitory polypeptide receptor-like [K04580]
- GCG (100465931): glucagon-like [K05259]
- GLP1R (100465438): glucagon-like peptide 1 receptor-like [K04581]
- GLP2R (100466293): glucagon-like peptide 2 receptor [K04582]
- GCGR (100471248): glucagon receptor-like [K04583]
- GHRH (100475046): somatoliberin-like [K05260]
- GHRHR (100477214): growth hormone-releasing hormone receptor-like [K04584]
- PTH (100483460): parathyroid hormone-like [K05261]
- PTH1R (100465631): parathyroid hormone/parathyroid hormone-related peptide receptor-like [K04585]
- PTH2R (100481164): parathyroid hormone 2 receptor [K04586]
- ADCYAP1 (100472023): pituitary adenylate cyclase-activating polypeptide-like [K05262]
- ADCYAP1R1 (100479164): pituitary adenylate cyclase-activating polypeptide type I receptor-like [K04587]
- 100477104: secretin-like [K05263]
- SCTR (100482998): secretin receptor [K04588]
- VIP (100483008): VIP peptides-like [K05264]
- VIPR1 (100466268): vasoactive intestinal peptide receptor 1 [K04589]
- VIPR2 (100484201): vasoactive intestinal peptide receptor 2 [K04590]
- GRM1 (100479929): glutamate receptor, metabotropic 1 [K04603]
- GRM3 (100474356): glutamate receptor, metabotropic 3 [K04605, K04606]
- GRM2 (100475146): glutamate receptor, metabotropic 2 [K04605]
- GRM4 (100470828): metabotropic glutamate receptor 4-like [K04607]
- GRM5 (100466868): metabotropic glutamate receptor 5-like [K04604]
- GRM6 (100471025): metabotropic glutamate receptor 6-like [K04608]
- GRM8 (100472571): glutamate receptor, metabotropic 8 [K04608, K04610]
- GABBR1 (100480290): gamma-aminobutyric acid type B receptor subunit 1-like [K04615]
- GABBR2 (100476699): gamma-aminobutyric acid (GABA) B receptor, 2 [K04615]
- GPR156 (100478969): G protein-coupled receptor 156 [K04617]
- 100483323: promotilin-like [K05265]
- NPBWR1 (100477108): neuropeptides B/W receptor type 1-like [K05268]
- NPBWR2 (100466757): neuropeptides B/W receptor type 2-like [K08377]
- 100464772: prolactin-releasing peptide-like [K05269]
- PRLHR (100477544): prolactin-releasing peptide receptor-like [K04314]
- GRIN1 (100465687): glutamate receptor, ionotropic, N-methyl D-aspartate 1 [K05208]
- GRIN2A (100469843): glutamate [NMDA] receptor subunit epsilon-1-like [K05209]
- GRIN2B (100466153): glutamate [NMDA] receptor subunit epsilon-2-like [K05210]
- GRIN2C (100475562): glutamate [NMDA] receptor subunit epsilon-3-like [K05211]
- GRIN2D (100473622): glutamate [NMDA] receptor subunit epsilon-4-like [K05212]
- GRIN3A (100474487): glutamate [NMDA] receptor subunit 3A-like [K05213]
- GABRA1 (100480399): gamma-aminobutyric acid receptor subunit alpha-1-like [K05175]
- GABRA2 (100466319): gamma-aminobutyric acid receptor subunit alpha-2-like [K05175]
- GABRA3 (100466765): gamma-aminobutyric acid (GABA) A receptor, alpha 3 [K05175]
- GABRA4 (100465826): gamma-aminobutyric acid (GABA) A receptor, alpha 4 [K05175]
- GABRA5 (100469857): gamma-aminobutyric acid (GABA) A receptor, alpha 5 [K05175]
- GABRA6 (100480146): gamma-aminobutyric acid (GABA) A receptor, alpha 6 [K05175]
- GABRB1 (100465575): gamma-aminobutyric acid receptor subunit beta-1-like [K05181]
- GABRB3 (100470111): gamma-aminobutyric acid (GABA) A receptor, beta 3 [K05181]
- GABRB2 (100479540): gamma-aminobutyric acid (GABA) A receptor, beta 2 [K05181]
- GABRD (100474569): gamma-aminobutyric acid receptor subunit delta-like [K05184]
- GABRE (100480140): gamma-aminobutyric acid receptor subunit epsilon-like [K05185]
- GABRG1 (100466095): gamma-aminobutyric acid receptor subunit gamma-1-like [K05186]
- GABRP (100465261): gamma-aminobutyric acid receptor subunit pi-like [K05189]
- GABRR1 (100464251): gamma-aminobutyric acid (GABA) A receptor, rho 1 [K05190]
- GABRR2 (100464503): gamma-aminobutyric acid (GABA) A receptor, rho 2 [K05190]
- GABRR3 (100480344): gamma-aminobutyric acid receptor subunit rho-3-like [K05190]
- CHRNA1 (100473632): acetylcholine receptor subunit alpha-like [K04803]
- CHRNA2 (100483822): cholinergic receptor, nicotinic, alpha 2 (neuronal) [K04804]
- 100484533: neuronal acetylcholine receptor subunit alpha-3-like [K04805]
- 100484279: neuronal acetylcholine receptor subunit alpha-5-like [K04807]
- CHRNA6 (100470009): cholinergic receptor, nicotinic, alpha 6 (neuronal) [K04808]
- CHRNA7 (100469287): cholinergic receptor, nicotinic, alpha 7 (neuronal) [K04809]
- CHRNA9 (100469542): cholinergic receptor, nicotinic, alpha 9 (neuronal) [K04810]
- CHRNA10 (100477005): neuronal acetylcholine receptor subunit alpha-10-like [K04811]
- CHRNB1 (100465858): acetylcholine receptor subunit beta-like [K04812]
- CHRNB2 (100470525): cholinergic receptor, nicotinic, beta 2 (neuronal) [K04813]
- CHRNB3 (100467738): cholinergic receptor, nicotinic, beta 3 (neuronal) [K04814]
- 100484783: neuronal acetylcholine receptor subunit beta-4-like [K04815]
- CHRND (100483586): cholinergic receptor, nicotinic, delta (muscle) [K04816]
- CHRNG (100483088): acetylcholine receptor subunit gamma-like [K04818]
- P2RX1 (100463691): purinergic receptor P2X, ligand-gated ion channel, 1 [K05215]
- P2RX3 (100476571): purinergic receptor P2X, ligand-gated ion channel, 3 [K05217]
- P2RX4 (100477528): p2X purinoceptor 4-like [K05218]
- P2RX5 (100464947): purinergic receptor P2X, ligand-gated ion channel, 5 [K05219]
- P2RX7 (100477277): purinergic receptor P2X, ligand-gated ion channel, 7 [K05220]
- P2RX6 (100471072): p2X purinoceptor 6-like [K05221]
- CGA (100480190): glycoprotein hormones, alpha polypeptide [K08522]
- LHB (100475711): luteinizing hormone beta polypeptide [K08521]
- GRIA1 (100480860): glutamate receptor 1-like [K05197]
- GRIA2 (100480171): glutamate receptor, ionotropic, AMPA 2 [K05198]
- GRIA3 (100472702): glutamate receptor, ionotropic, AMPA 3 [K05199]
- GRIA4 (100464250): glutamate receptor, ionotropic, AMPA 4 [K05200]
- GRIK1 (100465172): glutamate receptor, ionotropic, kainate 1 [K05201]
- GRIK2 (100466021): glutamate receptor, ionotropic, kainate 5 [K05202]
- GRIK3 (100465431): glutamate receptor [K05203]
- GRIK4 (100466893): glutamate receptor [K05204]
- GRIK5 (100477835): glutamate receptor [K05205]
- GRID1 (100475306): glutamate receptor, ionotropic, delta 1 [K05206]
- GLRA1 (100473634): glycine receptor, alpha 1 [K05193]
- GLRA2 (100479263): glycine receptor, alpha 2 [K05194]
- GLRA3 (100476229): glycine receptor, alpha 3 [K05195]
- GLRB (100480924): glycine receptor, beta [K05196]
- TRPV1 (100484141): transient receptor potential cation channel subfamily V member 1-like [K05222]
- TSPO (100474562): translocator protein-like [K05770]
- NR3C1 (100484666): nuclear receptor subfamily 3, group C, member 1 (glucocorticoid receptor) [K05771]
- GH1 (100471532): growth hormone 1 [K05438]
- GHR (100422780): growth hormone receptor [K05080]
- THRA (100483871): thyroid hormone receptor alpha-like [K05547]
- THRB (100468627): thyroid hormone receptor, beta [K08362]
- LEP (100474605): leptin [K05424]
- LEPR (100470278): leptin receptor-like [K05062]
- PRL (100481524): prolactin [K05439]
- PRLR (100481840): prolactin receptor [K05081]

[Compounds on the reference map, across all species]
ATP; ADP; UDP; L-Glutamate; Glycine; L-Aspartate; UTP; beta-Alanine; Adenosine; Taurine; Bradykinin; 4-Aminobutanoate; Histamine; Tryptamine; Tyramine; L-Cysteate; L-Noradrenaline; Prostaglandin E2; Prostaglandin F2alpha; Prostaglandin D2; Cortisol; Oxytocin; Serotonin; L-Adrenaline; Sphinganine 1-phosphate; Prostaglandin I2; Glucagon; Morphine; Dynorphin; Melatonin; Thyroxine; Neurotensin; Acetylcholine; C3a anaphylatoxin; Corticotropin; Angiotensin II; Leukotriene B4; Leukotriene C4; Thromboxane A2; beta-Endorphin; Triiodothyronine; alpha-Melanotropin; Dopamine; Thyrotropin-releasing hormone; Octopamine; 2-Acetyl-1-alkyl-sn-glycero-3-phosphocholine; Porphyrin; Leukotriene D4; Leukotriene E4; Sphingosine 1-phosphate; Lipoxin A4; Calcitonin; Gonadotropin-releasing hormone I; MET-enkephalin; Anandamide; N-Acetylaspartylglutamate; N-Arachidonyldopamine; N-Oleoyldopamine; Secretin; Arg-vasopressin; 2-Arachidonoylglycerol; Angiotensin III; Angiotensin (1-7); Apelin-13; Apelin-36; Neuromedin U; Endomorphin-1; Endomorphin-2; Galanin; Glucose-dependent insulinotropic peptide; Neuropeptide Y; Bombesin; Endothelin-1; Endothelin-2; Endothelin-3; Urotensin II; Somatostatin-28; Somatostatin-14; Ghrelin; Melanin-concentrating hormone; Neuropeptide W-30; Neuropeptide W-23; Neuropeptide B-29; Neuropeptide B-23; Leu-enkephalin; Met-enkephalin-Arg-Gly-Leu; Met-enkephalin-Arg-Phe; Motilin; Glucagon-like peptide 1; Glucagon-like peptide 2; Parathyroid hormone; Tuberoinfundibular peptide of 39 residues; Corticotropin releasing hormone; Urocortin I; Urocortin II; Urocortin III; Gonadotropin-releasing hormone II; Growth hormone-releasing hormone (1-29); Prolactin-releasing peptide-31; Prolactin-releasing peptide-20; Pituitary adenylate cyclase-activating peptide-38; Pituitary adenylate cyclase-activating peptide-27; Kisspeptin-54; Kisspeptin-14; Kisspeptin-13; Kisspeptin-10; Substance P; Neurokinin A; Neurokinin B; Orexin A; Orexin B; Neuropeptide FF; Cholecystokinin-8; Gastrin-releasing peptide; Pancreatic polypeptide; Peptide YY; Vasoactive intestinal peptide; Relaxin-1; Relaxin-2; Relaxin-3; Insulin-like 3; Calcitonin gene-related peptide 1; Calcitonin gene-related peptide 2; Adrenomedullin; Amylin; Dynorphin B; beta-Melanotropin; gamma-Melanotropin; Insulin-like 5; C5a anaphylatoxin
